RNA processing > pre-mRNA splicing > spliceosome-associated non-snRNP MOS4-associated complex (MAC) > associated components > component ISY1/MAC8
Dioscorea dumetorum, MapMan bin assignment (PLAZA 5.0)

Identifier: 16.2.5.2.4
Parent bin: RNA processing > pre-mRNA splicing > spliceosome-associated non-snRNP MOS4-associated complex (MAC) > associated components

Genes assigned to this bin (2):
- DDU161G0017
- DDU556G1423
